Creatine biosynthesis in Chanos chanos

Class: Amine and polyamine biosynthesis. Proteins placed by automatic annotation (unreviewed entries).

Sub-pathway: creatine from L-arginine and glycine
Step 1 of 2: glycine amidinotransferase (EC 2.1.4.1). Genes: gatm (A0A6J2X085)
  L-arginine + glycine = guanidinoacetate + L-ornithine [RHEA:13201]
Step 2 of 2: guanidinoacetate N-methyltransferase (EC 2.1.1.2). Genes: gamt (A0A6J2W672)
  guanidinoacetate + S-adenosyl-L-methionine = creatine + S-adenosyl-L-homocysteine + H(+) [RHEA:10656]
